# LOC103840205 targets (part 1 of 2)

Organism: Brassica rapa
Source: PlantRegMap

Genes with the motif in their promoter (3493):
LOC103249154, LOC103249166, LOC103827510, LOC103827539, LOC103827558, LOC103827587, LOC103827593, LOC103827605, LOC103827616, LOC103827630, LOC103827634, LOC103827636, LOC103827639, LOC103827642, LOC103827647, LOC103827657, LOC103827664, LOC103827706, LOC103827782, LOC103827784, LOC103827796, LOC103827810, LOC103827862, LOC103827906, LOC103827913,
LOC103827927, LOC103827946, LOC103827950, LOC103827953, LOC103827954, LOC103827964, LOC103827966, LOC103827981, LOC103827984, LOC103828008, LOC103828025, LOC103828041, LOC103828057, LOC103828089, LOC103828102, LOC103828107, LOC103828118, LOC103828122, LOC103828131, LOC103828139, LOC103828156, LOC103828178, LOC103828183, LOC103828206, LOC103828276,
LOC103828286, LOC103828306, LOC103828317, LOC103828341, LOC103828355, LOC103828356, LOC103828383, LOC103828391, LOC103828421, LOC103828429, LOC103828432, LOC103828441, LOC103828468, LOC103828473, LOC103828475, LOC103828493, LOC103828511, LOC103828522, LOC103828539, LOC103828545, LOC103828559, LOC103828565, LOC103828574, LOC103828594, LOC103828604,
LOC103828628, LOC103828629, LOC103828660, LOC103828669, LOC103828679, LOC103828681, LOC103828682, LOC103828696, LOC103828744, LOC103828784, LOC103828797, LOC103828798, LOC103828809, LOC103828821, LOC103828830, LOC103828836, LOC103828889, LOC103828895, LOC103828899, LOC103828912, LOC103828916, LOC103828923, LOC103828939, LOC103828951, LOC103828968,
LOC103828990, LOC103829012, LOC103829014, LOC103829043, LOC103829046, LOC103829105, LOC103829106, LOC103829114, LOC103829120, LOC103829124, LOC103829128, LOC103829132, LOC103829161, LOC103829165, LOC103829197, LOC103829201, LOC103829241, LOC103829243, LOC103829246, LOC103829247, LOC103829255, LOC103829259, LOC103829267, LOC103829272, LOC103829277,
LOC103829308, LOC103829311, LOC103829315, LOC103829331, LOC103829334, LOC103829337, LOC103829347, LOC103829349, LOC103829353, LOC103829367, LOC103829387, LOC103829423, LOC103829428, LOC103829432, LOC103829453, LOC103829454, LOC103829470, LOC103829480, LOC103829486, LOC103829495, LOC103829500, LOC103829505, LOC103829514, LOC103829516, LOC103829524,
LOC103829526, LOC103829527, LOC103829536, LOC103829559, LOC103829583, LOC103829584, LOC103829588, LOC103829589, LOC103829602, LOC103829616, LOC103829652, LOC103829661, LOC103829662, LOC103829683, LOC103829697, LOC103829705, LOC103829709, LOC103829733, LOC103829734, LOC103829741, LOC103829747, LOC103829764, LOC103829778, LOC103829781, LOC103829785,
LOC103829804, LOC103829818, LOC103829824, LOC103829830, LOC103829847, LOC103829903, LOC103829945, LOC103829951, LOC103829959, LOC103829980, LOC103829982, LOC103829987, LOC103830026, LOC103830031, LOC103830032, LOC103830037, LOC103830039, LOC103830044, LOC103830054, LOC103830066, LOC103830122, LOC103830124, LOC103830129, LOC103830130, LOC103830139,
LOC103830155, LOC103830161, LOC103830165, LOC103830206, LOC103830224, LOC103830241, LOC103830247, LOC103830260, LOC103830278, LOC103830307, LOC103830311, LOC103830321, LOC103830340, LOC103830341, LOC103830343, LOC103830346, LOC103830389, LOC103830420, LOC103830422, LOC103830433, LOC103830437, LOC103830440, LOC103830453, LOC103830476, LOC103830478,
LOC103830479, LOC103830492, LOC103830498, LOC103830503, LOC103830508, LOC103830510, LOC103830511, LOC103830529, LOC103830560, LOC103830564, LOC103830576, LOC103830606, LOC103830611, LOC103830657, LOC103830660, LOC103830705, LOC103830707, LOC103830710, LOC103830711, LOC103830745, LOC103830746, LOC103830755, LOC103830759, LOC103830769, LOC103830781,
LOC103830820, LOC103830821, LOC103830828, LOC103830833, LOC103830835, LOC103830840, LOC103830843, LOC103830845, LOC103830859, LOC103830875, LOC103830882, LOC103830898, LOC103830906, LOC103830912, LOC103830925, LOC103830968, LOC103830972, LOC103830979, LOC103830982, LOC103830990, LOC103831003, LOC103831056, LOC103831069, LOC103831076, LOC103831101,
LOC103831172, LOC103831192, LOC103831203, LOC103831214, LOC103831222, LOC103831241, LOC103831242, LOC103831243, LOC103831244, LOC103831254, LOC103831257, LOC103831284, LOC103831309, LOC103831324, LOC103831343, LOC103831367, LOC103831376, LOC103831378, LOC103831393, LOC103831434, LOC103831450, LOC103831454, LOC103831459, LOC103831522, LOC103831524,
LOC103831534, LOC103831542, LOC103831543, LOC103831553, LOC103831561, LOC103831578, LOC103831579, LOC103831596, LOC103831627, LOC103831647, LOC103831656, LOC103831682, LOC103831683, LOC103831694, LOC103831702, LOC103831710, LOC103831716, LOC103831735, LOC103831756, LOC103831761, LOC103831784, LOC103831792, LOC103831793, LOC103831794, LOC103831796,
LOC103831830, LOC103831861, LOC103831866, LOC103831872, LOC103831887, LOC103831900, LOC103831902, LOC103831906, LOC103831919, LOC103831934, LOC103831946, LOC103831977, LOC103831978, LOC103831979, LOC103832001, LOC103832015, LOC103832016, LOC103832022, LOC103832077, LOC103832095, LOC103832096, LOC103832097, LOC103832099, LOC103832106, LOC103832115,
LOC103832119, LOC103832142, LOC103832143, LOC103832146, LOC103832158, LOC103832161, LOC103832166, LOC103832174, LOC103832197, LOC103832209, LOC103832216, LOC103832217, LOC103832227, LOC103832253, LOC103832270, LOC103832290, LOC103832300, LOC103832315, LOC103832316, LOC103832329, LOC103832359, LOC103832367, LOC103832369, LOC103832374, LOC103832375,
LOC103832382, LOC103832409, LOC103832414, LOC103832426, LOC103832432, LOC103832434, LOC103832437, LOC103832477, LOC103832479, LOC103832480, LOC103832481, LOC103832488, LOC103832490, LOC103832494, LOC103832501, LOC103832519, LOC103832547, LOC103832556, LOC103832557, LOC103832560, LOC103832562, LOC103832564, LOC103832565, LOC103832575, LOC103832580,
LOC103832588, LOC103832589, LOC103832610, LOC103832611, LOC103832627, LOC103832639, LOC103832656, LOC103832680, LOC103832689, LOC103832721, LOC103832744, LOC103832761, LOC103832794, LOC103832805, LOC103832812, LOC103832870, LOC103832875, LOC103832895, LOC103832910, LOC103832918, LOC103832919, LOC103832928, LOC103832937, LOC103832980, LOC103832997,
LOC103832998, LOC103833004, LOC103833019, LOC103833032, LOC103833055, LOC103833056, LOC103833063, LOC103833098, LOC103833116, LOC103833131, LOC103833147, LOC103833150, LOC103833154, LOC103833177, LOC103833194, LOC103833199, LOC103833220, LOC103833231, LOC103833246, LOC103833256, LOC103833298, LOC103833312, LOC103833329, LOC103833336, LOC103833337,
LOC103833348, LOC103833351, LOC103833353, LOC103833370, LOC103833383, LOC103833404, LOC103833424, LOC103833437, LOC103833464, LOC103833491, LOC103833500, LOC103833502, LOC103833508, LOC103833512, LOC103833521, LOC103833555, LOC103833572, LOC103833582, LOC103833617, LOC103833621, LOC103833641, LOC103833651, LOC103833701, LOC103833703, LOC103833735,
LOC103833772, LOC103833773, LOC103833794, LOC103833799, LOC103833804, LOC103833807, LOC103833856, LOC103833866, LOC103833881, LOC103833908, LOC103833912, LOC103833917, LOC103833932, LOC103833938, LOC103833957, LOC103833973, LOC103833991, LOC103834009, LOC103834013, LOC103834014, LOC103834021, LOC103834034, LOC103834041, LOC103834049, LOC103834079,
LOC103834088, LOC103834105, LOC103834109, LOC103834111, LOC103834112, LOC103834148, LOC103834153, LOC103834171, LOC103834188, LOC103834191, LOC103834192, LOC103834204, LOC103834220, LOC103834260, LOC103834269, LOC103834271, LOC103834277, LOC103834281, LOC103834283, LOC103834289, LOC103834293, LOC103834333, LOC103834354, LOC103834372, LOC103834400,
LOC103834410, LOC103834428, LOC103834439, LOC103834447, LOC103834455, LOC103834481, LOC103834483, LOC103834505, LOC103834515, LOC103834532, LOC103834533, LOC103834561, LOC103834563, LOC103834588, LOC103834592, LOC103834603, LOC103834621, LOC103834656, LOC103834661, LOC103834674, LOC103834695, LOC103834699, LOC103834702, LOC103834743, LOC103834761,
LOC103834779, LOC103834786, LOC103834789, LOC103834790, LOC103834791, LOC103834812, LOC103834813, LOC103834814, LOC103834825, LOC103834828, LOC103834829, LOC103834839, LOC103834841, LOC103834852, LOC103834853, LOC103834858, LOC103834864, LOC103834869, LOC103834870, LOC103834894, LOC103834913, LOC103834930, LOC103834933, LOC103834934, LOC103834940,
LOC103834960, LOC103834981, LOC103834986, LOC103834995, LOC103834996, LOC103835032, LOC103835035, LOC103835073, LOC103835101, LOC103835139, LOC103835140, LOC103835144, LOC103835152, LOC103835186, LOC103835194, LOC103835197, LOC103835201, LOC103835203, LOC103835267, LOC103835281, LOC103835285, LOC103835300, LOC103835301, LOC103835302, LOC103835303,
LOC103835311, LOC103835326, LOC103835341, LOC103835342, LOC103835386, LOC103835408, LOC103835409, LOC103835410, LOC103835430, LOC103835450, LOC103835451, LOC103835472, LOC103835483, LOC103835488, LOC103835503, LOC103835524, LOC103835531, LOC103835533, LOC103835561, LOC103835588, LOC103835610, LOC103835614, LOC103835621, LOC103835626, LOC103835642,
LOC103835663, LOC103835669, LOC103835672, LOC103835673, LOC103835696, LOC103835711, LOC103835721, LOC103835724, LOC103835729, LOC103835760, LOC103835778, LOC103835780, LOC103835781, LOC103835783, LOC103835789, LOC103835824, LOC103835856, LOC103835858, LOC103835859, LOC103835864, LOC103835866, LOC103835872, LOC103835882, LOC103835896, LOC103835899,
LOC103835901, LOC103835908, LOC103835922, LOC103835974, LOC103835982, LOC103835983, LOC103835988, LOC103835990, LOC103836023, LOC103836024, LOC103836030, LOC103836033, LOC103836043, LOC103836057, LOC103836082, LOC103836099, LOC103836119, LOC103836130, LOC103836140, LOC103836141, LOC103836152, LOC103836155, LOC103836156, LOC103836164, LOC103836188,
LOC103836195, LOC103836200, LOC103836202, LOC103836203, LOC103836205, LOC103836218, LOC103836220, LOC103836225, LOC103836256, LOC103836261, LOC103836315, LOC103836316, LOC103836348, LOC103836377, LOC103836387, LOC103836388, LOC103836399, LOC103836414, LOC103836415, LOC103836429, LOC103836468, LOC103836470, LOC103836471, LOC103836489, LOC103836491,
LOC103836526, LOC103836567, LOC103836570, LOC103836575, LOC103836607, LOC103836608, LOC103836633, LOC103836640, LOC103836668, LOC103836707, LOC103836710, LOC103836718, LOC103836719, LOC103836739, LOC103836796, LOC103836797, LOC103836801, LOC103836812, LOC103836837, LOC103836866, LOC103836872, LOC103836873, LOC103836914, LOC103836924, LOC103836943,
LOC103836968, LOC103836976, LOC103836996, LOC103837002, LOC103837031, LOC103837069, LOC103837107, LOC103837111, LOC103837112, LOC103837138, LOC103837140, LOC103837147, LOC103837158, LOC103837159, LOC103837179, LOC103837213, LOC103837216, LOC103837226, LOC103837227, LOC103837256, LOC103837260, LOC103837282, LOC103837290, LOC103837297, LOC103837320,
LOC103837321, LOC103837327, LOC103837334, LOC103837347, LOC103837359, LOC103837371, LOC103837378, LOC103837384, LOC103837395, LOC103837396, LOC103837436, LOC103837440, LOC103837455, LOC103837456, LOC103837457, LOC103837461, LOC103837466, LOC103837484, LOC103837509, LOC103837511, LOC103837517, LOC103837533, LOC103837539, LOC103837555, LOC103837558,
LOC103837573, LOC103837580, LOC103837593, LOC103837598, LOC103837605, LOC103837607, LOC103837608, LOC103837610, LOC103837634, LOC103837651, LOC103837659, LOC103837671, LOC103837672, LOC103837679, LOC103837686, LOC103837695, LOC103837729, LOC103837733, LOC103837741, LOC103837742, LOC103837743, LOC103837747, LOC103837752, LOC103837755, LOC103837818,
LOC103837819, LOC103837835, LOC103837839, LOC103837870, LOC103837871, LOC103837906, LOC103837911, LOC103837941, LOC103837944, LOC103838017, LOC103838060, LOC103838074, LOC103838113, LOC103838125, LOC103838129, LOC103838131, LOC103838147, LOC103838148, LOC103838149, LOC103838155, LOC103838165, LOC103838167, LOC103838178, LOC103838179, LOC103838182,
LOC103838230, LOC103838245, LOC103838246, LOC103838263, LOC103838325, LOC103838351, LOC103838368, LOC103838382, LOC103838384, LOC103838402, LOC103838418, LOC103838427, LOC103838443, LOC103838461, LOC103838467, LOC103838501, LOC103838519, LOC103838520, LOC103838525, LOC103838528, LOC103838532, LOC103838559, LOC103838577, LOC103838604, LOC103838642,
LOC103838643, LOC103838649, LOC103838664, LOC103838670, LOC103838671, LOC103838672, LOC103838691, LOC103838698, LOC103838714, LOC103838750, LOC103838836, LOC103838839, LOC103838863, LOC103838893, LOC103838894, LOC103838897, LOC103838985, LOC103838995, LOC103839005, LOC103839015, LOC103839018, LOC103839020, LOC103839029, LOC103839035, LOC103839071,
LOC103839073, LOC103839084, LOC103839090, LOC103839093, LOC103839145, LOC103839153, LOC103839154, LOC103839156, LOC103839200, LOC103839202, LOC103839210, LOC103839227, LOC103839246, LOC103839248, LOC103839249, LOC103839254, LOC103839265, LOC103839269, LOC103839286, LOC103839312, LOC103839315, LOC103839330, LOC103839333, LOC103839340, LOC103839348,
LOC103839352, LOC103839399, LOC103839419, LOC103839420, LOC103839428, LOC103839431, LOC103839461, LOC103839488, LOC103839498, LOC103839503, LOC103839512, LOC103839513, LOC103839514, LOC103839521, LOC103839540, LOC103839543, LOC103839567, LOC103839586, LOC103839601, LOC103839602, LOC103839604, LOC103839633, LOC103839644, LOC103839651, LOC103839665,
LOC103839687, LOC103839701, LOC103839707, LOC103839719, LOC103839750, LOC103839752, LOC103839760, LOC103839762, LOC103839769, LOC103839776, LOC103839789, LOC103839794, LOC103839804, LOC103839812, LOC103839821, LOC103839824, LOC103839831, LOC103839885, LOC103839903, LOC103839921, LOC103839925, LOC103839936, LOC103839943, LOC103839955, LOC103839962,
LOC103839974, LOC103839981, LOC103839997, LOC103840000, LOC103840001, LOC103840030, LOC103840070, LOC103840115, LOC103840128, LOC103840150, LOC103840151, LOC103840153, LOC103840167, LOC103840186, LOC103840188, LOC103840190, LOC103840192, LOC103840205, LOC103840207, LOC103840208, LOC103840248, LOC103840256, LOC103840295, LOC103840299, LOC103840367,
LOC103840371, LOC103840372, LOC103840374, LOC103840378, LOC103840383, LOC103840410, LOC103840411, LOC103840412, LOC103840418, LOC103840430, LOC103840434, LOC103840458, LOC103840464, LOC103840467, LOC103840470, LOC103840487, LOC103840488, LOC103840496, LOC103840500, LOC103840511, LOC103840520, LOC103840553, LOC103840570, LOC103840575, LOC103840584,
LOC103840590, LOC103840592, LOC103840593, LOC103840606, LOC103840624, LOC103840642, LOC103840643, LOC103840650, LOC103840656, LOC103840658, LOC103840679, LOC103840728, LOC103840758, LOC103840773, LOC103840776, LOC103840779, LOC103840782, LOC103840805, LOC103840814, LOC103840823, LOC103840834, LOC103840854, LOC103840871, LOC103840877, LOC103840882,
LOC103840887, LOC103840897, LOC103840898, LOC103840934, LOC103840936, LOC103840959, LOC103840963, LOC103840996, LOC103841001, LOC103841017, LOC103841019, LOC103841041, LOC103841048, LOC103841055, LOC103841061, LOC103841065, LOC103841075, LOC103841077, LOC103841089, LOC103841114, LOC103841124, LOC103841129, LOC103841130, LOC103841131, LOC103841134,
LOC103841173, LOC103841207, LOC103841208, LOC103841209, LOC103841214, LOC103841218, LOC103841232, LOC103841240, LOC103841242, LOC103841265, LOC103841289, LOC103841296, LOC103841307, LOC103841316, LOC103841369, LOC103841392, LOC103841417, LOC103841436, LOC103841452, LOC103841469, LOC103841475, LOC103841477, LOC103841478, LOC103841487, LOC103841526,
LOC103841537, LOC103841543, LOC103841544, LOC103841554, LOC103841559, LOC103841582, LOC103841584, LOC103841592, LOC103841596, LOC103841621, LOC103841643, LOC103841656, LOC103841669, LOC103841689, LOC103841690, LOC103841694, LOC103841707, LOC103841711, LOC103841722, LOC103841762, LOC103841764, LOC103841767, LOC103841776, LOC103841794, LOC103841816,
LOC103841839, LOC103841840, LOC103841842, LOC103841890, LOC103841922, LOC103841928, LOC103841974, LOC103841996, LOC103841998, LOC103842013, LOC103842044, LOC103842048, LOC103842065, LOC103842067, LOC103842068, LOC103842082, LOC103842104, LOC103842108, LOC103842128, LOC103842129, LOC103842130, LOC103842132, LOC103842133, LOC103842146, LOC103842151,
LOC103842157, LOC103842166, LOC103842184, LOC103842190, LOC103842200, LOC103842210, LOC103842239, LOC103842245, LOC103842254, LOC103842255, LOC103842259, LOC103842270, LOC103842286, LOC103842304, LOC103842315, LOC103842317, LOC103842325, LOC103842346, LOC103842367, LOC103842380, LOC103842387, LOC103842388, LOC103842401, LOC103842408, LOC103842413,
LOC103842420, LOC103842426, LOC103842430, LOC103842451, LOC103842458, LOC103842481, LOC103842484, LOC103842523, LOC103842534, LOC103842537, LOC103842540, LOC103842561, LOC103842570, LOC103842601, LOC103842634, LOC103842642, LOC103842651, LOC103842657, LOC103842658, LOC103842662, LOC103842665, LOC103842669, LOC103842673, LOC103842683, LOC103842701,
LOC103842705, LOC103842711, LOC103842741, LOC103842742, LOC103842749, LOC103842767, LOC103842817, LOC103842862, LOC103842874, LOC103842875, LOC103842877, LOC103842880, LOC103842882, LOC103842885, LOC103842932, LOC103842945, LOC103842961, LOC103842981, LOC103842991, LOC103842992, LOC103843017, LOC103843034, LOC103843036, LOC103843037, LOC103843048,
LOC103843058, LOC103843060, LOC103843062, LOC103843116, LOC103843119, LOC103843120, LOC103843151, LOC103843164, LOC103843169, LOC103843171, LOC103843262, LOC103843288, LOC103843324, LOC103843337, LOC103843355, LOC103843381, LOC103843390, LOC103843432, LOC103843433, LOC103843434, LOC103843435, LOC103843439, LOC103843447, LOC103843464, LOC103843499,
LOC103843502, LOC103843509, LOC103843511, LOC103843514, LOC103843518, LOC103843530, LOC103843565, LOC103843573, LOC103843591, LOC103843593, LOC103843604, LOC103843631, LOC103843642, LOC103843645, LOC103843697, LOC103843706, LOC103843710, LOC103843723, LOC103843725, LOC103843782, LOC103843793, LOC103843904, LOC103843906, LOC103843910, LOC103843930,
LOC103843933, LOC103843943, LOC103843960, LOC103843963, LOC103843965, LOC103843980, LOC103843985, LOC103844003, LOC103844017, LOC103844022, LOC103844051, LOC103844062, LOC103844098, LOC103844112, LOC103844113, LOC103844120, LOC103844143, LOC103844152, LOC103844154, LOC103844170, LOC103844176, LOC103844188, LOC103844189, LOC103844191, LOC103844199,
LOC103844210, LOC103844223, LOC103844233, LOC103844234, LOC103844250, LOC103844327, LOC103844340, LOC103844344, LOC103844351, LOC103844366, LOC103844370, LOC103844378, LOC103844386, LOC103844390, LOC103844407, LOC103844427, LOC103844480, LOC103844498, LOC103844499, LOC103844505, LOC103844522, LOC103844529, LOC103844535, LOC103844536, LOC103844552,
LOC103844560, LOC103844568, LOC103844573, LOC103844608, LOC103844634, LOC103844640, LOC103844669, LOC103844673, LOC103844686, LOC103844701, LOC103844715, LOC103844723, LOC103844725, LOC103844751, LOC103844776, LOC103844785, LOC103844803, LOC103844804, LOC103844821, LOC103844824, LOC103844832, LOC103844849, LOC103844863, LOC103844867, LOC103844868,
LOC103844871, LOC103844881, LOC103844900, LOC103844928, LOC103844930, LOC103844932, LOC103844939, LOC103844958, LOC103844959, LOC103844975, LOC103844980, LOC103844989, LOC103844994, LOC103844997, LOC103844998, LOC103845017, LOC103845031, LOC103845050, LOC103845056, LOC103845058, LOC103845093, LOC103845095, LOC103845113, LOC103845117, LOC103845175,
LOC103845198, LOC103845201, LOC103845214, LOC103845227, LOC103845244, LOC103845249, LOC103845254, LOC103845275, LOC103845276, LOC103845278, LOC103845296, LOC103845297, LOC103845367, LOC103845392, LOC103845395, LOC103845404, LOC103845412, LOC103845413, LOC103845415, LOC103845416, LOC103845423, LOC103845424, LOC103845475, LOC103845511, LOC103845520,
LOC103845536, LOC103845539, LOC103845542, LOC103845546, LOC103845582, LOC103845593, LOC103845594, LOC103845602, LOC103845603, LOC103845633, LOC103845634, LOC103845659, LOC103845660, LOC103845686, LOC103845694, LOC103845696, LOC103845698, LOC103845702, LOC103845706, LOC103845708, LOC103845718, LOC103845748, LOC103845772, LOC103845797, LOC103845815,
LOC103845835, LOC103845839, LOC103845857, LOC103845903, LOC103845908, LOC103845911, LOC103845932, LOC103845955, LOC103845958, LOC103845975, LOC103845983, LOC103846041, LOC103846048, LOC103846050, LOC103846051, LOC103846065, LOC103846068, LOC103846070, LOC103846087, LOC103846115, LOC103846119, LOC103846131, LOC103846137, LOC103846147, LOC103846148,
LOC103846149, LOC103846247, LOC103846255, LOC103846305, LOC103846307, LOC103846325, LOC103846326, LOC103846327, LOC103846331, LOC103846369, LOC103846376, LOC103846377, LOC103846381, LOC103846397, LOC103846433, LOC103846455, LOC103846458, LOC103846460, LOC103846463, LOC103846479, LOC103846490, LOC103846534, LOC103846542, LOC103846557, LOC103846561,
LOC103846571, LOC103846572, LOC103846598, LOC103846602, LOC103846617, LOC103846627, LOC103846697, LOC103846737, LOC103846774, LOC103846793, LOC103846799, LOC103846800, LOC103846801, LOC103846816, LOC103846817, LOC103846819, LOC103846820, LOC103846832, LOC103846838, LOC103846842, LOC103846849, LOC103846852, LOC103846856, LOC103846862, LOC103846885,
LOC103846894, LOC103846943, LOC103846948, LOC103846969, LOC103846980, LOC103847001, LOC103847016, LOC103847032, LOC103847037, LOC103847142, LOC103847152, LOC103847153, LOC103847161, LOC103847171, LOC103847172, LOC103847173, LOC103847177, LOC103847181, LOC103847210, LOC103847219, LOC103847250, LOC103847261, LOC103847268, LOC103847270, LOC103847293,
LOC103847301, LOC103847314, LOC103847325, LOC103847328, LOC103847347, LOC103847382, LOC103847393, LOC103847404, LOC103847407, LOC103847412, LOC103847413, LOC103847414, LOC103847420, LOC103847424, LOC103847454, LOC103847462, LOC103847464, LOC103847473, LOC103847478, LOC103847505, LOC103847506, LOC103847511, LOC103847519, LOC103847528, LOC103847536,
LOC103847578, LOC103847596, LOC103847641, LOC103847643, LOC103847648, LOC103847650, LOC103847654, LOC103847662, LOC103847667, LOC103847691, LOC103847692, LOC103847708, LOC103847722, LOC103847724, LOC103847726, LOC103847736, LOC103847737, LOC103847770, LOC103847809, LOC103847890, LOC103847893, LOC103847899, LOC103847930, LOC103847933, LOC103847957,
LOC103847967, LOC103847982, LOC103847985, LOC103848019, LOC103848020, LOC103848030, LOC103848057, LOC103848062, LOC103848063, LOC103848068, LOC103848074, LOC103848161, LOC103848163, LOC103848172, LOC103848177, LOC103848187, LOC103848191, LOC103848201, LOC103848230, LOC103848267, LOC103848272, LOC103848292, LOC103848363, LOC103848364, LOC103848428,
LOC103848448, LOC103848460, LOC103848475, LOC103848509, LOC103848510, LOC103848607, LOC103848615, LOC103848623, LOC103848630, LOC103848640, LOC103848652, LOC103848673, LOC103848692, LOC103848703, LOC103848737, LOC103848738, LOC103848743, LOC103848747, LOC103848751, LOC103848836, LOC103848844, LOC103848848, LOC103848857, LOC103848869, LOC103848880,
LOC103848909, LOC103848917, LOC103848924, LOC103848970, LOC103848976, LOC103849034, LOC103849083, LOC103849111, LOC103849131, LOC103849138, LOC103849146, LOC103849152, LOC103849168, LOC103849182, LOC103849212, LOC103849213, LOC103849218, LOC103849243, LOC103849251, LOC103849252, LOC103849253, LOC103849323, LOC103849333, LOC103849334, LOC103849344,
LOC103849397, LOC103849449, LOC103849455, LOC103849461, LOC103849501, LOC103849510, LOC103849532, LOC103849563, LOC103849579, LOC103849624, LOC103849638, LOC103849644, LOC103849651, LOC103849681, LOC103849727, LOC103849758, LOC103849815, LOC103849835, LOC103849879, LOC103849881, LOC103849909, LOC103849970, LOC103850005, LOC103850022, LOC103850030,
LOC103850036, LOC103850053, LOC103850070, LOC103850097, LOC103850112, LOC103850117, LOC103850126, LOC103850133, LOC103850138, LOC103850147, LOC103850155, LOC103850169, LOC103850171, LOC103850191, LOC103850197, LOC103850206, LOC103850208, LOC103850248, LOC103850253, LOC103850276, LOC103850291, LOC103850296, LOC103850305, LOC103850308, LOC103850332,
LOC103850335, LOC103850338, LOC103850339, LOC103850341, LOC103850379, LOC103850409, LOC103850412, LOC103850459, LOC103850461, LOC103850463, LOC103850466, LOC103850519, LOC103850524, LOC103850526, LOC103850543, LOC103850578, LOC103850579, LOC103850582, LOC103850583, LOC103850593, LOC103850602, LOC103850603, LOC103850604, LOC103850605, LOC103850626,
LOC103850664, LOC103850679, LOC103850721, LOC103850725, LOC103850729, LOC103850760, LOC103850761, LOC103850764, LOC103850774, LOC103850776, LOC103850803, LOC103850834, LOC103850852, LOC103850856, LOC103850859, LOC103850865, LOC103850867, LOC103850874, LOC103850889, LOC103850898, LOC103850900, LOC103850951, LOC103850960, LOC103850974, LOC103850983,
LOC103850985, LOC103850987, LOC103851005, LOC103851018, LOC103851036, LOC103851039, LOC103851044, LOC103851055, LOC103851059, LOC103851065, LOC103851069, LOC103851075, LOC103851092, LOC103851094, LOC103851098, LOC103851113, LOC103851119, LOC103851121, LOC103851139, LOC103851149, LOC103851188, LOC103851189, LOC103851232, LOC103851253, LOC103851313
